A KEGG organism pathway
Organism: Betaproteobacteria bacterium GR16-43 (Prokaryotes > Bacteria > Betaproteobacteria > unclassified Betaproteobacteria)
Projected from a reference pathway through KEGG orthologs, so not all of it need apply to this organism.

## Genes
  BWI17_12230: hypothetical protein [K12373; EC 3.2.1.52]

The pathway described above: Other glycan degradation - Betaproteobacteria bacterium GR16-43
KEGG pathway beba00511
Class: Metabolism > Glycan biosynthesis and metabolism
